Organism: Kosakonia arachidis. Proteins placed by automatic annotation (unreviewed entries).

Sub-pathway: L-ornithine from N(2)-acetyl-L-ornithine (linear)
Step 1 of 1: acetylornithine deacetylase (EC 3.5.1.16). Genes: argE (SAMN05192562_10912, A0A1I7E2I6)
  N(2)-acetyl-L-ornithine + H2O = L-ornithine + acetate [RHEA:15941]

Sub-pathway: N(2)-acetyl-L-ornithine from L-glutamate
Step 1 of 4: amino-acid N-acetyltransferase (EC 2.3.1.1). Genes: argA (SAMN05192562_102255, A0A1I7B3B0)
  L-glutamate + acetyl-CoA = N-acetyl-L-glutamate + CoA + H(+) [RHEA:24292]
Step 2 of 4: acetylglutamate kinase (EC 2.7.2.8). Genes: argB (SAMN05192562_10910, A0A1I7E2I3)
  N-acetyl-L-glutamate + ATP = N-acetyl-L-glutamyl 5-phosphate + ADP [RHEA:14629]
Step 3 of 4: N-acetyl-gamma-glutamyl-phosphate reductase (EC 1.2.1.38). Genes: argC (SAMN05192562_10911, A0A1I7E2F9)
  N-acetyl-L-glutamate 5-semialdehyde + phosphate + NADP(+) = N-acetyl-L-glutamyl 5-phosphate + NADPH + H(+) [RHEA:21588]
Step 4 of 4: acetylornithine transaminase (EC 2.6.1.11); succinyldiaminopimelate transaminase (EC 2.6.1.17). Genes: argD (SAMN05192562_1011058, A0A1I6ZAX3), argD (SAMN05192562_10834, A0A1I7DZU9)
  N(2)-acetyl-L-ornithine + 2-oxoglutarate = N-acetyl-L-glutamate 5-semialdehyde + L-glutamate [RHEA:18049]
  N-succinyl-(2S,6S)-2,6-diaminopimelate + 2-oxoglutarate = (S)-2-succinylamino-6-oxoheptanedioate + L-glutamate [RHEA:11960]

Sub-pathway: carbamoyl phosphate from bicarbonate
Step 1 of 1: carbamoyl-phosphate synthase (glutamine-hydrolyzing) (EC 6.3.5.5). Genes: carA (SAMN05192562_103524, A0A1I7CFK0)
  hydrogencarbonate + L-glutamine + 2 ATP + H2O = carbamoyl phosphate + L-glutamate + 2 ADP + phosphate + 2 H(+) [RHEA:18633]
  L-glutamine + H2O = L-glutamate + NH4(+) [RHEA:15889]
Step 1 of 1: carbamoyl-phosphate synthase (glutamine-hydrolyzing) (EC 6.3.5.5); carbamoyl-phosphate synthase (ammonia) (EC 6.3.4.16). Genes: carB (SAMN05192562_103525, A0A1I7CFQ5)
  hydrogencarbonate + L-glutamine + 2 ATP + H2O = carbamoyl phosphate + L-glutamate + 2 ADP + phosphate + 2 H(+) [RHEA:18633]
  hydrogencarbonate + NH4(+) + 2 ATP = carbamoyl phosphate + 2 ADP + phosphate + 2 H(+) [RHEA:18029]

Sub-pathway: L-arginine from L-ornithine and carbamoyl phosphate
Step 2 of 3: argininosuccinate synthase (EC 6.3.4.5). Genes: argG (SAMN05192562_102635, A0A1I7BIQ3)
  L-citrulline + L-aspartate + ATP = 2-(N(omega)-L-arginino)succinate + AMP + diphosphate + H(+) [RHEA:10932]
Step 3 of 3: argininosuccinate lyase (EC 4.3.2.1). Genes: argH (SAMN05192562_1099, A0A1I7E2F7)
  2-(N(omega)-L-arginino)succinate = fumarate + L-arginine [RHEA:24020]

Not placed at a step:
Other members. Genes: argR (SAMN05192562_102687, A0A1I7BL23)

Pathway: L-arginine biosynthesis (amino-acid biosynthesis) in Kosakonia arachidis.
